Organism: Rattus rattus
Source: Rat Genome Database Pathway Ontology annotations
Evidence codes: ISO sequence orthology

Genes annotated directly: ISO from SMPDB (5):
Abcd1, Abcd2, Hacl1, Phyh, Slc27a2

Pathway: phytanic acid degradation pathway
Those metabolic reactions involved in the oxidation of phytanic acid, a branched chain fatty acid. Phytanic acid alpha-oxidation in the peroxisome results in pristanic acid, which can then follow a beta degradation pathway.
Identifier: PW:0002564
Parent terms: is a fatty acid alpha degradation pathway
